One subsystem of 2592067.3 (emmamglass/ProbioticsAndWomensHealth), a genome-scale metabolic model of Tsukamurella asaccharolytica: 17 reactions and 14 genes.
The model file names no subsystems; reactions are grouped by the subsystem or pathway that their identifiers have in BiGG, VMH, KEGG or MetaCyc, so a group may be only a fragment of its pathway.
The model names genes by KEGG entries, such as tsm:ASU32_05160. These are probably homologs, not this organism's own genes.

reaction | equation | compartment | EC | gene rule | PMID
3,4-Dihydroxy-L-Phenylalanine:Oxygen 4,5-Oxidoreductase (Recyclizing) | L-Dopa + O2 => 4-(L-Alanin-3-yl)-2-hydroxy-cis,cis-muconate 6-semialdehyde + H+ | cytosol | 1.13.11.-, 1.13.11.29 | tsm:ASU32_05160 or mtv:RVBD_0781 | -
4-Fumarylacetoacetate fumarylhydrola | Fumarylacetoacetate + H2O => H+ + Fumarate + Acetoacetate | cytosol | 3.7.1.2 | tsm:ASU32_22505 | -
3-Hydroxyphenylacetate,NADH:oxygen oxidoreductase (3-hydroxylating) | 3-Hydroxyphenylacetate + NADH + O2 + H+ => Homoprotocatechuate + H2O + NAD | cytosol | 1.14.13.3, 1.14.14.9 | roa:Pd630_LPD00219 or rha:RHA1_ro03853 | -
4-hydroxyphenylacetate,NADH:oxygen oxidoreductase (3-hydroxylating) | NADH + O2 + H+ + 4-Hydroxyphenylacetate => Homoprotocatechuate + H2O + NAD | cytosol | 1.14.13.3, 1.14.14.9 | roa:Pd630_LPD00219 or rha:RHA1_ro03853 | -
Adrenaline Oxidase | L-Adrenaline + H2O + O2 => H2O2 + Methanamine + 3,4-Dihydroxymandelaldehyde | cytosol | 1.4.3.4 | plz:S4054249_24975 | -
3,4-Dihydroxyphenylglycolaldehyde Reductase | 3,4-Dihydroxymandelaldehyde + NADH + H+ <=> 3,4-Dihydroxyphenylethyleneglycol + NAD | cytosol | 1.1.1.1 | pca:Pcar_2506 or mdx:BTO20_12475 or lbj:LBJ_2359 or tpr:Tpau_3448 | -
Normetanephrine Oxidase | L-Normetanephrine + H2O + O2 => 3-Methoxy-4-hydroxyphenylglycolaldehyde + NH3 + H2O2 | cytosol | 1.4.3.4 | plz:S4054249_24975 | -
4-(2-Aminoethyl)-1,2-benzenediol:oxygen | Dopamine + H2O + O2 => Protocatechuatealdehyde + NH3 + H2O2 | cytosol | 1.4.3.21, 1.4.3.4, 1.4.3.6 | plz:S4054249_24975 | -
Tyramine:oxygen oxidoreductase(deaminating)(flavin-containing) | Tyramine + H2O + O2 => 4-Hydroxyphenylacetaldehyde + NH3 + H2O2 | cytosol | 1.4.3.21, 1.4.3.4, 1.4.3.6 | plz:S4054249_24975 | -
4-Hydroxyphenylethanol:NAD+ oxidoreductase | NADH + H+ + 4-Hydroxyphenylacetaldehyde <=> Tyrosol + NAD | cytosol | 1.1.1.1, 1.1.1.90 | tsm:ASU32_12925 | -
Metanephrine Oxidase | L-Metanephrine + H2O + O2 => H2O2 + Methanamine + 3-Methoxy-4-hydroxyphenylglycolaldehyde | cytosol | 1.4.3.4 | plz:S4054249_24975 | -
3-Methoxytyramine:Oxygen Oxidoreductase (Deaminating) (Copper-Containing) | 3-Methoxytyramine + H2O + O2 => 3-Methoxy-4-hydroxyphenylacetaldehyde + NH3 + H2O2 | cytosol | 1.4.3.4 | plz:S4054249_24975 | -
Noradrenaline Oxidase | Arterenol + H2O + O2 => NH3 + H2O2 + 3,4-Dihydroxymandelaldehyde | cytosol | 1.4.3.4 | plz:S4054249_24975 | -
5-Oxopent-3-ene-1,2,5-tricarboxylate carboxy-lyase | 5-Carboxy-2-oxohept-3-enedioate + H+ => 2-Hydroxyhepta-2,4-dienedioate + CO2 | cytosol | 4.1.1.68 | sti:Sthe_2803 | -
rxn02885 | 2-Oxohept-3-enedioate <=> 2-Hydroxyhepta-2,4-dienedioate | cytosol | 5.3.2.M1, 5.3.3.- | sti:Sthe_2803 | -
Homogentisate 1,2-dioxygenase | O2 + Homogentisate => 4-Maleylacetoacetate + H+ | cytosol | 1.13.11.5 | tsm:ASU32_22495 | -
3-Fumarylpyruvate Fumarylhydrolase | 3-Fumarylpyruvate + H2O => Pyruvate + H+ + Fumarate | cytosol | 3.7.1.-, 3.7.1.20, 3.7.1.5 | fal:FRAAL6170 | -

Genes: tsm:ASU32_05160, mtv:RVBD_0781, tsm:ASU32_22505, roa:Pd630_LPD00219, rha:RHA1_ro03853, pca:Pcar_2506, mdx:BTO20_12475, lbj:LBJ_2359, tpr:Tpau_3448, plz:S4054249_24975, tsm:ASU32_12925, sti:Sthe_2803, tsm:ASU32_22495, fal:FRAAL6170

Subsystem: Tyrosine metabolism